# Phkb
Organism: Mus musculus (translated from human by orthology)
Evidence: text mining, prediction, high-throughput screens or automatic expansion of pathway diagrams; not curated as such by hand
Identifier: Q7TSH2
Protein name: Phosphorylase b kinase regulatory subunit beta

Text-mined or predicted regulation:
1. Rps6ka3 (Ribosomal protein S6 kinase alpha-3) acts on Phkb [NetworKIN; PMID 17570479]
2. Transcription factors without a cited paper, each regulates transcription of Phkb: Arid3a, Gtf2b, Satb1 [ReMap, DoRothEA confidence D]; Atf3 [ENCODE-proximal]; Cebpa, Ctcf, Egr1, Ets1, Fos, Foxa1, Gata2, Gata3, Hnf4a, Prdm14, Spi1, Stat1, Tfap2c, Znf263 [PAZAR, DoRothEA confidence D]
3. Phosphorylation at Ser692 by Rps6ka3 [KEA; PMID 17570479]